Galactose metabolism in Lactobacillus harbinensis DSM 16991
Subsystem of EMBL GEMs Lactobacillus harbinensis DSM 16991, a genome-scale metabolic model of Lactobacillus harbinensis DSM 16991. It holds 4 reactions and 3 genes.
The model file names no subsystems; reactions are grouped by the subsystem or pathway that their identifiers have in BiGG, VMH, KEGG or MetaCyc, so a group may be only a fragment of its pathway.

1. Galactose 1 phosphate uridylyltransferase, EC 2.7.7.64
   Alpha-D-Galactose 1-phosphate + H+ + UTP <-> Diphosphate + UDPgalactose  (cytosol)
   Genes: WP_027827738.1

2. Raffinose galactohydrolase, EC 3.2.1.22
   H2O + Raffinose -> D-Galactose + Sucrose  (cytosol)
   Genes: WP_027829277.1

3. Beta-glucuronidase (tryptophanyl)
   H2O + Tryptophanyl-beta-D-glucuronide -> D-Glucuronate + H+ + L-Tryptophan  (cytosol)
   Genes: WP_027829458.1

4. Glucuronosyltransferase (tryptophanyl)
   L-Tryptophan + UDP-D-glucuronate <-> UDP + Tryptophanyl-beta-D-glucuronide  (cytosol)